L-threonine degradation via oxydo-reductase pathway in Streptomyces cahuitamycinicus

Class: Amino-acid degradation. Proteins placed by automatic annotation (unreviewed entries).

Sub-pathway: glycine from L-threonine
Step 1 of 2: L-threonine 3-dehydrogenase (EC 1.1.1.103). Genes: tdh (C1J00_24520, A0A2N8TKU8)
  L-threonine + NAD(+) = (2S)-2-amino-3-oxobutanoate + NADH + H(+) [RHEA:13161]
Step 2 of 2: glycine C-acetyltransferase (EC 2.3.1.29). Genes: kbl (C1J00_24515, A0A2N8TKU4)
  glycine + acetyl-CoA = (2S)-2-amino-3-oxobutanoate + CoA [RHEA:20736]
